Organism: Punica granatum
Source: MapMan bin assignment (PLAZA 5.0)

Genes assigned to this bin (1):
- PGR004G0890

MapMan bin: Photosynthesis > photophosphorylation > photosystem I > PS-I complex > component PsaD
Identifier: 1.1.4.2.4
Parent bin: Photosynthesis > photophosphorylation > photosystem I > PS-I complex
